Pathway: Steroid biosynthesis - Scophthalmus maximus (turbot)
KEGG pathway smau00100
Organism: Scophthalmus maximus (turbot) (Eukaryotes > Animals > Fishes > other Teleostei)
Projected from a reference pathway through KEGG orthologs, so not all of it need apply to this organism.
Class: Metabolism > Lipid metabolism

[Cholesterol biosynthesis, FPP => cholesterol (module M00101, complete in this genome)]
1) trans,trans-Farnesyl diphosphate => Presqualene diphosphate. 2 trans,trans-Farnesyl diphosphate <=> Diphosphate + Presqualene diphosphate (R00702, EC 2.5.1.21). Catalysed by farnesyl-diphosphate farnesyltransferase: fdft1 (118290083).
2) Presqualene diphosphate => Squalene. Presqualene diphosphate + NADPH + H+ <=> Diphosphate + Squalene + NADP+ (R02872, EC 2.5.1.21). Catalysed by farnesyl-diphosphate farnesyltransferase: fdft1.
3) Squalene => (S)-2,3-Epoxysqualene. Squalene + Oxygen + [Reduced NADPH---hemoprotein reductase] <=> (S)-2,3-Epoxysqualene + [Oxidized NADPH---hemoprotein reductase] + H2O (R02874, EC 1.14.14.17). Catalysed by squalene monooxygenase: sqlea (118313365).
4) (S)-2,3-Epoxysqualene <=> Lanosterol (R03199, EC 5.4.99.7). Catalysed by lanosterol synthase: lss (118282754).
5) Lanosterol => 4,4-Dimethyl-5alpha-cholesta-8,14,24-trien-3beta-ol. Lanosterol + 3 [Reduced NADPH---hemoprotein reductase] + 3 Oxygen <=> 4,4-Dimethyl-5alpha-cholesta-8,14,24-trien-3beta-ol + Formate + 3 [Oxidized NADPH---hemoprotein reductase] + 4 H2O (R05640, EC 1.14.14.154). Catalysed by sterol 14alpha-demethylase: cyp51a1 (118291669).
6) 4,4-Dimethyl-5alpha-cholesta-8,14,24-trien-3beta-ol => 14-Demethyllanosterol. 14-Demethyllanosterol + NADP+ <=> 4,4-Dimethyl-5alpha-cholesta-8,14,24-trien-3beta-ol + NADPH + H+ (R05639, EC 1.3.1.70). Catalysed by Delta14-sterol reductase: tm7sf2 (118301076); Delta14-sterol reductase (lamin-B receptor): lbr (118289802).
7) 14-Demethyllanosterol => 4alpha-Methylzymosterol-4-carboxylate. 14-Demethyllanosterol + 6 Ferrocytochrome b5 + 3 Oxygen + 6 H+ <=> 4alpha-Methylzymosterol-4-carboxylate + 6 Ferricytochrome b5 + 4 H2O (R07509, EC 1.14.18.9). Catalysed by methylsterol monooxygenase: msmo1 (118312754).
8) 4alpha-Methylzymosterol-4-carboxylate => 3-Keto-4-methylzymosterol. 4alpha-Methylzymosterol-4-carboxylate + NADP+ <=> 3-Keto-4-methylzymosterol + NADPH + H+ + CO2 (R07494, EC 1.1.1.170). Catalysed by sterol-4alpha-carboxylate 3-dehydrogenase (decarboxylating): nsdhl (118319344).
9) 3-Keto-4-methylzymosterol => 4alpha-Methylzymosterol. 3-Keto-4-methylzymosterol + NADPH + H+ <=> 4alpha-Methylzymosterol + NADP+ (R07495, EC 1.1.1.270). Catalysed by 17beta-estradiol 17-dehydrogenase / 3beta-hydroxysteroid 3-dehydrogenase: hsd17b7 (118311505).
10) 4alpha-Methylzymosterol => 4alpha-Carboxy-5alpha-cholesta-8,24-dien-3beta-ol. 4alpha-Methylzymosterol + 6 Ferrocytochrome b5 + 3 Oxygen + 6 H+ <=> 4alpha-Carboxy-5alpha-cholesta-8,24-dien-3beta-ol + 6 Ferricytochrome b5 + 4 H2O (R12403, EC 1.14.18.9). Catalysed by methylsterol monooxygenase: msmo1.
11) 4alpha-Carboxy-5alpha-cholesta-8,24-dien-3beta-ol => Zymosterone. 4alpha-Carboxy-5alpha-cholesta-8,24-dien-3beta-ol + NADP+ <=> Zymosterone + NADPH + H+ + CO2 (R12404, EC 1.1.1.170). Catalysed by sterol-4alpha-carboxylate 3-dehydrogenase (decarboxylating): nsdhl.
12) Zymosterone => Zymosterol. Zymosterone + NADPH + H+ <=> Zymosterol + NADP+ (R12405, EC 1.1.1.270). Catalysed by 17beta-estradiol 17-dehydrogenase / 3beta-hydroxysteroid 3-dehydrogenase: hsd17b7.
13) Zymosterol <=> 5alpha-Cholest-8-en-3beta-ol. Zymosterol + NADPH + H+ <=> 5alpha-Cholest-8-en-3beta-ol + NADP+ (R07498, EC 1.3.1.72). Catalysed by Delta24-sterol reductase: dhcr24 (118318264).
14) 5alpha-Cholest-8-en-3beta-ol => Lathosterol. Lathosterol <=> 5alpha-Cholest-8-en-3beta-ol (R03353, EC 5.3.3.5). Catalysed by cholestenol Delta-isomerase: 118316714.
15) Lathosterol => 7-Dehydrocholesterol. Lathosterol + 2 Ferrocytochrome b5 + Oxygen + 2 H+ <=> 7-Dehydrocholesterol + 2 Ferricytochrome b5 + 2 H2O (R07215, EC 1.14.19.20). Catalysed by Delta7-sterol 5-desaturase: 118315731, sc5d (118301271).
16) 7-Dehydrocholesterol => Cholesterol. Cholesterol + NAD+ <=> 7-Dehydrocholesterol + NADH + H+ (R01451, EC 1.3.1.21). Catalysed by 7-dehydrocholesterol reductase: dhcr7 (118302651). Alternatively: Cholesterol + NADP+ <=> 7-Dehydrocholesterol + NADPH + H+ (R01456, EC 1.3.1.21). Catalysed by 7-dehydrocholesterol reductase: dhcr7.

[Cholecalciferol biosynthesis (module M00103, complete in this genome)]
1) 7-Dehydrocholesterol => Vitamin D3. 7-Dehydrocholesterol + hn <=> Vitamin D3 (R03311). Non-enzymatic.
2) Vitamin D3 => Calcidiol. Calcidiol + [Oxidized NADPH---hemoprotein reductase] + H2O <=> Vitamin D3 + [Reduced NADPH---hemoprotein reductase] + Oxygen (R03611, EC 1.14.14.24). Catalysed by vitamin D 25-hydroxylase: cyp2r1 (118302817).
3) Calcidiol => Calcitriol. Calcidiol + 2 Reduced adrenal ferredoxin + 2 H+ + Oxygen <=> Calcitriol + Oxidized adrenal ferredoxin + H2O (R03610, EC 1.14.15.18). Catalysed by calcidiol 1-monooxygenase (25-hydroxyvitamin D3 1alpha-hydroxylase): cyp27b1 (118310005).

[Further reactions]
* Obtusifoliol => 4alpha-Methyl-5alpha-ergosta-8,14,24(28)-trien-3beta-ol. Obtusifoliol + 3 [Reduced NADPH---hemoprotein reductase] + 3 Oxygen <=> 4alpha-Methyl-5alpha-ergosta-8,14,24(28)-trien-3beta-ol + Formate + 3 [Oxidized NADPH---hemoprotein reductase] + 4 H2O (R05731, EC 1.14.14.154). Catalysed by sterol 14alpha-demethylase: cyp51a1.
* 4alpha-Methyl-5alpha-ergosta-8,14,24(28)-trien-3beta-ol => 4alpha-Methylfecosterol. 4alpha-Methyl-5alpha-ergosta-8,14,24(28)-trien-3beta-ol + NADPH + H+ <=> 4alpha-Methylfecosterol + NADP+ (R07483, EC 1.3.1.70). Catalysed by Delta14-sterol reductase: tm7sf2.
* 4alpha-Methylfecosterol <=> 24-Methylenelophenol (R07484, EC 5.3.3.5). Catalysed by cholestenol Delta-isomerase: 118316714.
* Delta7-Avenasterol => 5-Dehydroavenasterol. Delta7-Avenasterol + 2 Ferrocytochrome b5 + Oxygen + 2 H+ <=> 5-Dehydroavenasterol + 2 Ferricytochrome b5 + 2 H2O (R07486, EC 1.14.19.20). Catalysed by Delta7-sterol 5-desaturase: 118315731, sc5d.
* 5-Dehydroavenasterol <=> Isofucosterol (R07487, EC 1.3.1.21). Catalysed by 7-dehydrocholesterol reductase: dhcr7.
* Isofucosterol => beta-Sitosterol. Isofucosterol + NADPH + H+ <=> beta-Sitosterol + NADP+ (R07488, EC 1.3.1.-). Catalysed by Delta24-sterol reductase: dhcr24.
* Episterol => 5-Dehydroepisterol. Episterol + 2 Ferrocytochrome b5 + Oxygen + 2 H+ <=> 5-Dehydroepisterol + 2 Ferricytochrome b5 + 2 H2O (R07491, EC 1.14.19.20). Catalysed by Delta7-sterol 5-desaturase: 118315731, sc5d.
* 5-Dehydroepisterol <=> 24-Methylenecholesterol (R07492, EC 1.3.1.21). Catalysed by 7-dehydrocholesterol reductase: dhcr7.
* 24-Methylenecholesterol => Campesterol. 24-Methylenecholesterol + NADPH + H+ <=> Campesterol + NADP+ (R07493, EC 1.3.1.-). Catalysed by Delta24-sterol reductase: dhcr24.
* Episterol => 5,7,24(28)-Ergostatrienol. Episterol + 2 Ferrocytochrome b5 + Oxygen + 2 H+ <=> 5,7,24(28)-Ergostatrienol + 2 Ferricytochrome b5 + 2 H2O (R07505). Catalysed by Delta7-sterol 5-desaturase: 118315731, sc5d.
* 24-Methylenecholesterol => 24-epi-Campesterol. 24-Methylenecholesterol + NADPH + H+ <=> 24-epi-Campesterol + NADP+ (R11096, EC 1.3.1.-). Catalysed by Delta24-sterol reductase: dhcr24.
* Lanosterol <=> 24,25-Dihydrolanosterol. Lanosterol + NADPH + H+ <=> 24,25-Dihydrolanosterol + NADP+ (R03689, EC 1.3.1.72). Catalysed by Delta24-sterol reductase: dhcr24.
* Lanosterol => 4,4-Dimethyl-5alpha-cholesta-8,14,24-trien-3beta-ol. Lanosterol + 6 Reduced ferredoxin + 6 H+ + 3 Oxygen <=> 4,4-Dimethyl-5alpha-cholesta-8,14,24-trien-3beta-ol + Formate + 6 Oxidized ferredoxin + 4 H2O (R12323, EC 1.14.15.36). Catalysed by sterol 14alpha-demethylase: cyp51a1.
* 14-Demethyllanosterol <=> 4,4-Dimethyl-5alpha-cholesta-8-en-3beta-ol. 14-Demethyllanosterol + NADPH + H+ <=> 4,4-Dimethyl-5alpha-cholesta-8-en-3beta-ol + NADP+ (R07499, EC 1.3.1.72). Catalysed by Delta24-sterol reductase: dhcr24.
* Zymosterol <=> 5alpha-Cholesta-7,24-dien-3beta-ol (R04804, EC 5.3.3.5). Catalysed by cholestenol Delta-isomerase: 118316714.
* 7-Dehydrodesmosterol <=> 7-Dehydrocholesterol. 7-Dehydrodesmosterol + NADPH + H+ <=> 7-Dehydrocholesterol + NADP+ (R07507, EC 1.3.1.72). Catalysed by Delta24-sterol reductase: dhcr24.
* Lathosterol <=> 5alpha-Cholesta-7,24-dien-3beta-ol. Lathosterol + NADP+ <=> 5alpha-Cholesta-7,24-dien-3beta-ol + NADPH + H+ (R05703, EC 1.3.1.72). Catalysed by Delta24-sterol reductase: dhcr24.
* Cholesterol <=> Desmosterol. Cholesterol + NADP+ <=> Desmosterol + H+ + NADPH (R01457, EC 1.3.1.72). Catalysed by Delta24-sterol reductase: dhcr24.
* Cholesterol <=> Cholesterol ester. Acyl-CoA + Cholesterol <=> CoA + Cholesterol ester (R01461, EC 2.3.1.26). Catalysed by sterol O-acyltransferase: soat1 (118317947), soat2 (118309354).
* Cholesterol ester => Cholesterol. Cholesterol ester + H2O <=> Cholesterol + Fatty acid (R01462, EC 3.1.1.13). Catalysed by lysosomal acid lipase/cholesteryl ester hydrolase: lipf (118287245); bile salt-stimulated lipase: 118285406, 118314449, 118284943.
* Calcidiol => Secalciferol. Calcidiol + 2 Reduced adrenal ferredoxin + 2 H+ + Oxygen <=> Secalciferol + 2 Oxidized adrenal ferredoxin + H2O (R09516, EC 1.14.15.16). Catalysed by vitamin D3 24-hydroxylase: cyp24a1 (118310037).
* Calcitriol => Calcitetrol. Calcitriol + 2 Reduced adrenal ferredoxin + 2 H+ + Oxygen <=> Calcitetrol + 2 Oxidized adrenal ferredoxin + H2O (R09515, EC 1.14.15.16). Catalysed by vitamin D3 24-hydroxylase: cyp24a1.

[Compounds on the reference map, across all species]
Cholesterol; trans,trans-Farnesyl diphosphate; Squalene; (S)-2,3-Epoxysqualene; 7-Dehydrocholesterol; Lathosterol; Calcidiol; Calcitriol; Ergosterol; Lanosterol; beta-Sitosterol; Campesterol; Desmosterol; Cycloartenol; Obtusifoliol; Cycloeucalenol; Cholesterol ester; Presqualene diphosphate; 5alpha-Cholest-8-en-3beta-ol; Fecosterol; 4alpha-Methylzymosterol; 7-Dehydrodesmosterol; 14-Demethyllanosterol; 24,25-Dihydrolanosterol; Zymosterol; 5alpha-Cholesta-7,24-dien-3beta-ol; Ergosta-5,7,22,24(28)-tetraen-3beta-ol; Vitamin D2; Stigmasterol; Vitamin D3; Secalciferol; Brassicasterol; Isofucosterol; 24-Methylidenecycloartanol; 4,4-Dimethyl-5alpha-cholesta-8,14,24-trien-3beta-ol; 4alpha-Methyl-5alpha-ergosta-8,14,24(28)-trien-3beta-ol; 24-Methylenelophenol; 24-Ethylidenelophenol; 4alpha-Methylfecosterol; Episterol; 5-Dehydroepisterol; 24-Methylenecholesterol; Delta7-Avenasterol; 5-Dehydroavenasterol; 4alpha-Methylzymosterol-4-carboxylate; 3-Keto-4-methylzymosterol; 4,4-Dimethyl-5alpha-cholesta-8-en-3beta-ol; Calcitetrol; 24-epi-Campesterol; 4alpha-Carboxy-5alpha-cholesta-8,24-dien-3beta-ol; 3beta-Hydroxy-4beta,14alpha-dimethyl-9beta,19-cyclo-5alpha-ergost-24(24(1))-en-4alpha-carboxylate; 3beta-Hydroxyergosta-7,24(24(1))-dien-4alpha-carboxylate; 4alpha-Carboxy-stigmasta-7,24(24(1))-dien-3beta-ol; Cycloeucalenone; Episterone; Avenastenone; Zymosterone

[Modules complete in this genome]
* Cholecalciferol biosynthesis (M00103)
* Cholesterol biosynthesis, FPP => cholesterol (M00101)

[Related pathways]
* Primary bile acid biosynthesis; Steroid hormone biosynthesis; Terpenoid backbone biosynthesis
